A KEGG organism pathway
Organism: Streptococcus ferus (Prokaryotes > Bacteria > Bacilli > Streptococcus)
Projected from a reference pathway through KEGG orthologs, so not all of it need apply to this organism.

Interactions and regulation (reference wiring, genes placed by orthology)
Orthophosphate is linked to the complex of pstB3_1/pstB1/pstB3_2 + pstA1/pstA + pstC_1/pstC_2 + pstS_1/pstS_2 (relation type not given).
L-Glutamine is linked to the complex of artM_3 + glnP (relation type not given).
Alkanesulfonate is linked to the complex of ssuB + cmpB + NCTC12278_01435 [ssuA] (relation type not given).
L-Aspartate/L-Glutamate/L-Glutamine is linked to the complex of peb1A + yxeN_2/yecS_2 + glnQ_1 (relation type not given).
Spermidine/Putrescine is linked to the complex of potA_2 + potB + potC + potD (relation type not given).
L-Cystine is linked to the complex of tcyN + yecS_3/yxeN_1 + yxeM/yckB/tcyA (relation type not given).
L-Cystine is linked to the complex of yxeO + tcyL_1 + tcyL_2 + tcyJ_3 + tcyJ_2 (relation type not given).
L-Arginine/L-Lysine/L-Histidine is linked to the complex of artP_1/artP_2 + artQ + artM_2 (relation type not given).
Maltose/Maltodextrin is linked to ugpC (relation type not given).
Betaine/Choline/L-Proline is linked to the complex of opuAa + proW (relation type not given).
Betaine/Choline/L-Proline is linked to the complex of proV + yehW_1/yehW_2 + opuCC (relation type not given).
Galactose oligosaccharide/Cyclomaltodextrin/Maltodextrin is linked to the complex of ugpC + ycjP + malF + malX (relation type not given).
L-Lysine is linked to the complex of artM_1 + yecS_1 (relation type not given).
L-Valine/L-Leucine/L-Isoleucine is linked to the complex of livF + lptB_2 + livH_1 + livH_2 + braC (relation type not given).
Bacitracin is linked to the complex of macB_2 + NCTC12278_00929 [braE] (relation type not given).
Melibiose/Raffinose/Isomaltotriose is linked to ugpC (relation type not given).
Mannitol/D-Sorbitol is linked to ugpC (relation type not given).
D-Methionine is linked to the complex of atmD + metP + NCTC12278_00352 [metQ] (relation type not given).
Sucrose/Maltose/alpha,alpha-Trehalose is linked to ugpC (relation type not given).
Oligopeptide is linked to the complex of gsiA_2 + gsiA_1 + oppC + oppB + oppA (relation type not given).
Cellobiose is linked to ugpC (relation type not given).
alpha-1,5-L-Arabinobiose/alpha-1,5-L-Arabinotriose/alpha-1,5-L-Arabinotetraose is linked to ugpC (relation type not given).
Chitobiose is linked to ugpC (relation type not given).
D-Glucose/D-Mannose is linked to ugpC (relation type not given).
Adenosine/Inosine/Uridine is linked to the complex of tmpC + NCTC12278_00897 [nupC] + xylG + mglC (relation type not given).
Zinc cation is linked to the complex of yusV_1 + znuB + adcA (relation type not given).
AI-2/D-Ribose/D-Xylose is linked to rbsB (relation type not given).
Biotin is linked to bioY (relation type not given).
Biotin is linked to the complex of cbiQ2/ecfT + cbiO_2 + bioY + cbiO_1 (relation type not given).

Genes
NCTC12278_01435: ABC transporter substrate-binding protein [K15553]
cmpB (NCTC12278_01433): ABC transporter permease [K15554]
ssuB (NCTC12278_01434): ABC transporter ATP-binding protein [K15555; EC 7.6.2.14]
potD (NCTC12278_00995): spermidine/putrescine extracellular binding protein [K11069]
potC (NCTC12278_00996): spermidine/putrescine ABC transporter permease [K11070]
potB (NCTC12278_00997): spermidine/putrescine ABC transporter permease [K11071]
potA_2 (NCTC12278_00998): Putrescine transport ATP-binding protein PotA (TC 3.A.1.11.1) [K11072; EC 7.6.2.11]
proW (NCTC12278_00917): ABC transporter, proline/glycine betaine permease protein [K02001, K02002]
opuAa (NCTC12278_00916): proline/glycine betaine ABC transporter ATP-binding protein [K02000; EC 7.6.2.9]
opuCC (NCTC12278_00924): ABC transporter [K05845]
yehW_1 (NCTC12278_00923): osmoprotectant ABC transporter [K05846]
yehW_2 (NCTC12278_00925): osmoprotectant ABC transporter [K05846]
proV (NCTC12278_00922): Osmotically activated L-carnitine/choline ABC transporter, ATP-binding protein OpuCA [K05847; EC 7.6.2.9]
ugpC (NCTC12278_00624): ABC transporter, ATP-binding protein, MsmK-like protein [K10112; EC 7.5.2.-]
malX (NCTC12278_00627): maltose ABC transporter substrate-binding protein [K15770]
malF (NCTC12278_00626): maltose ABC transporter permease [K15771]
ycjP (NCTC12278_00625): maltose/maltodextrin ABC transporter, MalG permease [K15772]
tmpC (NCTC12278_00894): lipoprotein [K07335]
mglC (NCTC12278_00896): sugar ABC transporter permease [K23535]
NCTC12278_00897: nucleoside transport system permease [K23536]
xylG (NCTC12278_00895): ABC transporter ATP-binding protein [K23537]
rbsB (NCTC12278_00324): periplasmic sugar-binding protein [K10439]
pstS_1 (NCTC12278_00875): putative phosphate ABC transporter, extracellular phosphate-binding lipoprotein [K02040]
pstS_2 (NCTC12278_01893): phosphate ABC transporter substrate-binding protein [K02040]
pstC_1 (NCTC12278_00876): phosphate ABC transporter permease [K02037]
pstC_2 (NCTC12278_01892): ABC transporter permease [K02037]
pstA1 (NCTC12278_00877): phosphate transport system permease [K02038]
pstA (NCTC12278_01891): phosphate ABC transporter, permease protein [K02038]
pstB3_1 (NCTC12278_00878): Phosphate transport ATP-binding protein PstB (TC 3.A.1.7.1) [K02036; EC 7.3.2.1]
pstB1 (NCTC12278_00879): phosphate ABC transporter ATP-binding protein [K02036; EC 7.3.2.1]
pstB3_2 (NCTC12278_01890): phosphate transporter ATP-binding protein [K02036; EC 7.3.2.1]
glnP (NCTC12278_01179): glutamine ABC transporter, permease protein [K10036, K10037]
artM_3 (NCTC12278_01180): glutamine ABC transporter ATP-binding protein [K10038; EC 7.4.2.1]
peb1A (NCTC12278_00664): putative glutamine transport system substrate-binding protein [K10039]
yxeN_2 (NCTC12278_00662): amino acid ABC transporter, integral membrane protein [K10040]
yecS_2 (NCTC12278_00663): putative glutamine transport system permease protein [K10040]
glnQ_1 (NCTC12278_00665): amino acid ABC transporter ATP-binding protein [K10041; EC 7.4.2.1]
yxeM (NCTC12278_00421): ABC transporter amino acid binding protein [K02424]
yckB (NCTC12278_00819): Cystine ABC transporter, periplasmic cystine-binding protein FliY [K02424]
tcyA (NCTC12278_00351): amino acid binding protein [K02424]
yecS_3 (NCTC12278_00820): amino acid ABC transporter permease [K10009]
yxeN_1 (NCTC12278_00422): amino acid ABC transporter, permease [K10009]
tcyN (NCTC12278_00423): amino acid ABC transporter ATP-binding protein [K10010; EC 7.4.2.1]
tcyJ_2 (NCTC12278_01046): polar amino acid transport system substrate-binding protein [K16956]
tcyJ_3 (NCTC12278_01050): amino acid ABC transporter,substrate-binding protein [K16957]
tcyL_2 (NCTC12278_01049): amino acid ABC transporter permease [K16958]
tcyL_1 (NCTC12278_01048): amino acid ABC transporter, permease [K16959]
yxeO (NCTC12278_01047): amino acid ABC transporter ATP-binding protein [K16960; EC 7.4.2.1]
artP_1 (NCTC12278_01172): polar amino acid transport system substrate-binding protein [K23059]
artP_2 (NCTC12278_01174): amino acid ABC transporter substrate-binding protein [K23059]
artQ (NCTC12278_00522): glutamine ABC transporter, permease component [K17077]
artM_2 (NCTC12278_00523): amino acid ABC transporter ATP-binding protein [K23060; EC 7.4.2.1]
yecS_1 (NCTC12278_00268): amino acid ABC transporter, permease [K17073]
artM_1 (NCTC12278_00267): amino acid ABC transporter ATP-binding protein [K17076]
braC (NCTC12278_01473): branched-chain amino acid ABC transporter substrate-binding protein [K01999]
livH_2 (NCTC12278_01472): branched chain amino acid ABC transporter permease [K01997]
livH_1 (NCTC12278_01471): branched chain amino acid ABC transporter permease [K01998]
lptB_2 (NCTC12278_01470): branched-chain amino acid ABC transporter ATP-binding protein [K01995]
livF (NCTC12278_01469): branched-chain amino acid transport system ATP-binding protein [K01996]
NCTC12278_00352: ABC transporter substrate-binding protein [K02073]
metP (NCTC12278_00355): D-methionine transport system permease protein [K02072]
atmD (NCTC12278_00354): Methionine import ATP-binding protein metN [K02071]
oppA (NCTC12278_00280): oligopeptide ABC transporter substrate-binding protein [K15580]
oppB (NCTC12278_00281): oligopeptide transport system, permease protein OppB [K15581]
oppC (NCTC12278_00282): oligopeptide ABC transporter permease [K15582]
gsiA_1 (NCTC12278_00283): di-tripeptide transporter ATP-binding protein [K15583]
gsiA_2 (NCTC12278_00284): Oligopeptide transport ATP-binding protein OppF (TC 3.A.1.5.1) [K10823]
adcA (NCTC12278_01270): surface adhesin [K09815]
znuB (NCTC12278_00295): Zinc ABC transporter, inner membrane permease protein ZnuB [K09816]
yusV_1 (NCTC12278_00294): ABC transporter ATP-binding protein [K09817; EC 7.2.2.20]
bioY (NCTC12278_01346): biotin synthase [K03523]
cbiQ2 (NCTC12278_00359): cobalt/nickel transport system permease protein [K16785]
ecfT (NCTC12278_01901): cobalt permease [K16785]
cbiO_2 (NCTC12278_01903): cobalt transporter ATP-binding subunit [K16786; EC 7.-.-.-]
cbiO_1 (NCTC12278_01902): cobalt transporter ATP-binding subunit [K16787; EC 7.-.-.-]
NCTC12278_01703: ABC transporter membrane protein [K11051]
sagG (NCTC12278_01704): ABC transporter ATP-binding protein [K11050]
NCTC12278_00929: ABC transporter permease protein [K19084]
macB_2 (NCTC12278_00930): peptide ABC transporter ATPase [K19083]
ftsX (NCTC12278_01292): cell-division protein FtsX [K09811]
ftsE (NCTC12278_01293): ABC transporter ATP-binding protein [K09812]
yheI (NCTC12278_00489): ABC transporter ATP-binding protein [K18889]
yheH_1 (NCTC12278_00490): ABC transporter ATP-binding protein [K18890]
NCTC12278_01735: ABC transporter, ATP-binding protein [K18891]
yheH_3 (NCTC12278_01734): ABC transporter ATP-binding protein [K18892]
NCTC12278_01063: ABC transporter ATP-binding protein [K18887]
NCTC12278_01073: ATP-binding protein [K18887]
yheH_2 (NCTC12278_01062): ABC transporter ATP-binding protein [K18888]
NCTC12278_01072: ABC transporter ATP-binding protein [K18888]

The pathway described above: ABC transporters - Streptococcus ferus
KEGG pathway sfer02010
Class: Environmental Information Processing > Membrane transport
